Organism: Acetobacter oeni. Proteins placed by automatic annotation (unreviewed entries).

Sub-pathway: propanoate from L-threonine
Step 1 of 4: threonine ammonia-lyase (EC 4.3.1.19); L-serine ammonia-lyase (EC 4.3.1.17). Genes: AOE01nite_18310 (A0A511XKW9)
  L-threonine = 2-oxobutanoate + NH4(+) [RHEA:22108]
  L-serine = pyruvate + NH4(+) [RHEA:19169]

Pathway: L-threonine degradation via propanoate pathway (amino-acid degradation) in Acetobacter oeni.
